# Arabinogalactan biosynthesis - Mycobacterium - Corynebacterium gottingense
KEGG pathway cgoi00572
Organism: Corynebacterium gottingense (Prokaryotes > Bacteria > Actinomycetota > Corynebacterium)
The steps and any description are KEGG's general ones. This genome's genes are matched to them by orthology.
Only part of this genome's gene assignments is listed here.
Class: Metabolism > Glycan biosynthesis and metabolism

[Galactofuranan biosynthesis, decaprenyl phosphate + UDP-GlcNAc (+ dTDP-Rha/UDP-Galf) => GL-5 (module M00888, complete in this genome)]
1) Decaprenol phosphate + UDP-N-acetyl-D-glucosamine => GlcNAc-pyrophosphoryldecaprenol. UDP-N-acetyl-D-glucosamine + Decaprenol phosphate <=> UMP + GlcNAc-pyrophosphoryldecaprenol (R12075, EC 2.7.8.35). Catalysed by UDP-GlcNAc:undecaprenyl-phosphate/decaprenyl-phosphate GlcNAc-1-phosphate transferase: wecA (CGOTT_04870).
2) GlcNAc-pyrophosphoryldecaprenol + dTDP-L-rhamnose => Rhamnosyl-N-acetyl-glucosaminyl-decaprenyl diphosphate. dTDP-L-rhamnose + GlcNAc-pyrophosphoryldecaprenol <=> dTDP + Rhamnosyl-N-acetyl-glucosaminyl-decaprenyl diphosphate (R12077, EC 2.4.1.289). Catalysed by N-acetylglucosaminyl-diphospho-decaprenol L-rhamnosyltransferase: wbbL (CGOTT_02780).
3) Rhamnosyl-N-acetyl-glucosaminyl-decaprenyl diphosphate + UDP-alpha-D-galactofuranose => Glycolipid 3. UDP-alpha-D-galactofuranose + Rhamnosyl-N-acetyl-glucosaminyl-decaprenyl diphosphate <=> UDP + Glycolipid 3 (R12078, EC 2.4.1.287). Catalysed by rhamnopyranosyl-N-acetylglucosaminyl-diphospho-decaprenol beta-1,3/1,4-galactofuranosyltransferase: glfT1 (CGOTT_00505).
4) Glycolipid 3 => Glycolipid 4. UDP-alpha-D-galactofuranose + Glycolipid 3 <=> UDP + Glycolipid 4 (R12079, EC 2.4.1.287). Catalysed by rhamnopyranosyl-N-acetylglucosaminyl-diphospho-decaprenol beta-1,3/1,4-galactofuranosyltransferase: glfT1.
5) Glycolipid 4 => Glycolipid 5. UDP-alpha-D-galactofuranose + Glycolipid 4 <=> UDP + Glycolipid 5 (R12080, EC 2.4.1.288). Catalysed by galactofuranosylgalactofuranosylrhamnosyl-N-acetylglucosaminyl-diphospho-decaprenol beta-1,5/1,6-galactofuranosyltransferase: glfT2 (CGOTT_10830).

[Further reactions]
* AGP + Trehalose monomycolate => mAGP. Trehalose monomycolate + AGP <=> alpha,alpha-Trehalose + mAGP (R13278, EC 2.3.1.-). Catalysed by diacylglycerol O-acyltransferase / trehalose O-mycolyltransferase / mycolyltransferase Ag85: fbpC (CGOTT_10810).

[Other genes on the map]
* aftA (CGOTT_00450): Arabinofuranosyltransferase AftA [K13686; EC 2.4.2.46]
* CGOTT_06720: Alpha-(1->3)-arabinofuranosyltransferase [K16647; EC 2.4.2.47]
* CGOTT_10050: Alpha-(1->3)-arabinofuranosyltransferase [K16647; EC 2.4.2.47]
* aftD (CGOTT_10685): arabinofuranan 3-O-arabinosyltransferase [K16648; EC 2.4.2.-]
* lytR (CGOTT_02775): cell wall biosynthesis protein [K27775]

[Modules complete in this genome]
* Galactofuranan biosynthesis, decaprenyl phosphate + UDP-GlcNAc (+ dTDP-Rha/UDP-Galf) => GL-5 (M00888)
